MapMan bin: Photosynthesis > photophosphorylation > photosystem I > assembly and maintenance > assembly factor (YCF3)
Species: Oropetium thomaeum
Database: MapMan bin assignment (PLAZA 5.0)
Identifier: 1.1.4.3.3
Parent bin: Photosynthesis > photophosphorylation > photosystem I > assembly and maintenance

Genes assigned to this bin (2):
- Ot_Un136_gn40186
- Ot_Un168_gn40589
